Lipid metabolism > lipid trafficking > endoplasmic reticulum-plastid lipid transfer > lipid trafficking cofactor (TGD4)
Olea europaea, MapMan bin assignment (PLAZA 5.0)

Identifier: 5.8.2.3
Parent bin: Lipid metabolism > lipid trafficking > endoplasmic reticulum-plastid lipid transfer

Genes assigned to this bin (1):
- Oeu002201.1
